Purine salvage in Haematospirillum jordaniae H5569

Genome GCF_001611975.1 (Alphaproteobacteria); 1 of 5 orthologous groups present.

- Apt, Adenine/guanine phosphoribosyltransferases (COG0503; EC 2.4.2.7): AY555_RS01770 (WP_066132628.1, 163 aa), AY555_RS09585 (WP_066136875.1, 171 aa)
  AMP + diphosphate = 5-phospho-alpha-D-ribose 1-diphosphate + adenine
Not found in this genome: DeoD (COG0813), XapA (COG0005), HptA (COG0634), Hpt1 (COG2236)
